Organism: Endomicrobium proavitum. Proteins placed by automatic annotation (unreviewed entries).

Sub-pathway: protein N(6)-(lipoyl)lysine from octanoyl-[acyl-carrier-protein]
Step 2 of 2: lipoyl synthase (EC 2.8.1.8). Genes: lipA (Epro_0498, A0A0G3WJ15)
  [[Fe-S] cluster scaffold protein carrying a second [4Fe-4S](2+) cluster] + N(6)-octanoyl-L-lysyl-[protein] + 2 oxidized [2Fe-2S]-[ferredoxin] + 2 S-adenosyl-L-methionine + 4 H(+) = [[Fe-S] cluster scaffold protein] + N(6)-[(R)-dihydrolipoyl]-L-lysyl-[protein] + 4 Fe(3+) + 2 hydrogen sulfide + 2 5'-deoxyadenosine + 2 L-methionine + 2 reduced [2Fe-2S]-[ferredoxin] [RHEA:16585]

Pathway: protein lipoylation via endogenous pathway (protein modification) in Endomicrobium proavitum.
